DNA damage response > nucleotide excision repair (NER) > global genome nucleotide excision repair (GG-NER)
Zea mays, MapMan bin assignment (PLAZA 5.0)

Identifier: 14.6.1
Parent bin: DNA damage response > nucleotide excision repair (NER)
Child terms with annotated genes: DNA damage response > nucleotide excision repair (NER) > global genome nucleotide excision repair (GG-NER) > multifunctional centrin (CEN1/2) (2); DNA damage response > nucleotide excision repair (NER) > global genome nucleotide excision repair (GG-NER) > DNA repair protein (XPC) (1); DNA damage response > nucleotide excision repair (NER) > global genome nucleotide excision repair (GG-NER) > UV-damaged DNA-binding protein (UV-DDB) heterodimer (3)

DNA damage response > nucleotide excision repair (NER) > global genome nucleotide excision repair (GG-NER) > multifunctional centrin (CEN1/2) (2):
- LOC100283515 (caltractin)
- Zm00001eb327620

DNA damage response > nucleotide excision repair (NER) > global genome nucleotide excision repair (GG-NER) > DNA repair protein (XPC) (1):
LOC103645297

DNA damage response > nucleotide excision repair (NER) > global genome nucleotide excision repair (GG-NER) > UV-damaged DNA-binding protein (UV-DDB) heterodimer (3):
- LOC100279448 (uncharacterized LOC100279448)
- LOC100381699 (DNA damage-binding protein 2)
- LOC103635427 (uncharacterized LOC103635427)
